Organism: Pisum sativum
Source: MapMan bin assignment (PLAZA 5.0)

Bifunctional beta-D-xylosidase (8):
Psat2g110720 Psat0s7975g0040 Psat3g084400 Psat3g082480 Psat3g084440 Psat3g084480 Psat6g091160 Psat2g110680

Bifunctional beta-D-xylosidase (8):
Psat0s3812g0040, Psat1g159960, Psat1g218240, Psat2g074720, Psat2g134000, Psat3g021040, Psat5g205320, Psat7g097400

MapMan bin: Cell wall organisation > pectin > rhamnogalacturonan I > modification and degradation > alpha-L-arabinofuranosidase activities
Identifier: 21.3.2.2.4
Parent bin: Cell wall organisation > pectin > rhamnogalacturonan I > modification and degradation
Child terms with annotated genes: Cell wall organisation > pectin > rhamnogalacturonan I > modification and degradation > alpha-L-arabinofuranosidase activities > bifunctional alpha-L-arabinofuranosidase and beta-D-xylosidase (ASD) (8); Cell wall organisation > pectin > rhamnogalacturonan I > modification and degradation > alpha-L-arabinofuranosidase activities > bifunctional alpha-L-arabinofuranosidase and beta-D-xylosidase (BXL) (8)
